Organism: Siminovitchia fortis. Proteins placed by automatic annotation (unreviewed entries).

Sub-pathway: IMP from hypoxanthine
Step 1 of 1: hypoxanthine phosphoribosyltransferase (EC 2.4.2.8). Genes: hpt (D4N35_016490, A0A443IJF1)
  GMP + diphosphate = guanine + 5-phospho-alpha-D-ribose 1-diphosphate [RHEA:25424]
  IMP + diphosphate = hypoxanthine + 5-phospho-alpha-D-ribose 1-diphosphate [RHEA:17973]

Pathway: IMP biosynthesis via salvage pathway (purine metabolism) in Siminovitchia fortis.
